Glyoxylate cycle in Mucor saturninus

Class: Carbohydrate metabolism. Proteins placed by automatic annotation (unreviewed entries).

Sub-pathway: (S)-malate from isocitrate
Step 2 of 2: malate synthase (EC 2.3.3.9). Genes: INT47_002030 (A0A8H7UZQ2)
  glyoxylate + acetyl-CoA + H2O = (S)-malate + CoA + H(+) [RHEA:18181]
